Pathway: mRNA surveillance pathway - Dreissena polymorpha (zebra mussel)
KEGG pathway dpol03015
Organism: Dreissena polymorpha (zebra mussel) (Eukaryotes > Animals > other Protostomes > Mollusks)
The steps and any description are KEGG's general ones. This genome's genes are matched to them by orthology.
Class: Genetic Information Processing > Translation

The mRNA surveillance pathway is a quality control mechanism that detects and degrades abnormal mRNAs. These pathways include nonsense-mediated mRNA decay (NMD), nonstop mRNA decay (NSD), and no-go decay (NGD). NMD is a mechanism that eliminates mRNAs containing premature translation-termination codons (PTCs). In vertebrates, PTCs trigger efficient NMD when located upstream of an exon junction complex (EJC). Upf3, together with Upf1 and Upf2, may signal the presence of the PTC to the 5'end of the transcript, resulting in decapping and rapid exonucleolytic digestion of the mRNA. In the NSD pathway, which targets mRNAs lacking termination codons, the ribosome is believed to translate through the 3' untranslated region and stall at the end of the poly(A) tail. NSD involves an eRF3-like protein, Ski7p, which is hypothesized to bind the empty A site of the ribosome and recruit the exosome to degrade the mRNA from the 3' end. NGD targets mRNAs with stalls in translation elongation for endonucleolytic cleavage in a process involving the Dom34 and Hbs1 proteins.

[Interactions and regulation (reference wiring, genes placed by orthology)]
  127850175 [NCBP1] binds 127834448 [NCBP2] and 127877722 [UPF1].
  127845033 [NUDT21] binds 127846483 [CPSF6_7].
  The complex of 127838430 [CPSF3] + 127875342 [CPSF2] + 127844928 [CPSF1] + 127865846 [CPSF4] binds the complex of 127831729 [WDR82] + 127866103 [PPP1C] group (127866103 [PPP1C], 127873153 [PPP1C], 127874044 [PPP1C], 127839864 [PPP1C]) + 127882108 [SSU72].
  127875036 [NXF] binds 127877967 [NXT1_2].
  127871694 [SYMPK] binds the complex of 127841167 [CSTF1] + 127845343 [CSTF2]/127831643 [CSTF2] + 127853412 [CSTF3]/127853505 [CSTF3].
  127852247 [MSI] binds 127847245 [PABPC]/127849185 [PABPC].
  The complex of 127877722 [UPF1] + 127832256 [UPF2] binds 127848257 [ERF3].
  127848257 [ERF3] binds 127847245 [PABPC]/127849185 [PABPC].
  127866890 [SMG1] binds 127866274 [PPP2C] group (127866274 [PPP2C], 127855136 [PPP2R1], 127871103 [PPP2R2], 127834361 [PPP2R3], 127874967 [PPP2R3], 127846028 [PPP2R5], 127873678 [PPP2R5], 127875323 [PPP2R5]).
  127866890 [SMG1] activates 127877722 [UPF1] by phosphorylation and binding.
  127866274 [PPP2C] group binds 127877396 [SMG5] and 127836508 [SMG6].
  127877396 [SMG5] binds 127877722 [UPF1].
  127836508 [SMG6] binds 127877722 [UPF1].
  127874489 [HBS1] binds 127868347 [PELO].

[Genes]
  127850175: nuclear cap-binding protein subunit 1-like [K12882]
  127834448: nuclear cap-binding protein subunit 2-like isoform X1 [K12883]
  127876923: RNA-binding protein 8A-like [K12876]
  127853121: protein mago nashi homolog 2 [K12877]
  127862144: protein mago nashi homolog 2 [K12877]
  127872907: eukaryotic initiation factor 4A-III [K13025; EC 5.6.2.7]
  127850840: histone deacetylase complex subunit SAP18-like [K14324]
  127868420: THO complex subunit 4-like [K12881]
  127832385: ATP-dependent RNA helicase DDX19A-like isoform X1 [K18655; EC 5.6.2.7]
  127854458: mRNA export factor GLE1-like [K18723]
  127875036: nuclear RNA export factor 1-like [K14284]
  127877967: NTF2-related export protein 2-like [K14285]
  127837531: spliceosome RNA helicase DDX39B [K12812; EC 5.6.2.7]
  127863634: partner of Y14 and mago-like isoform X1 [K14294]
  127877263: partner of Y14 and mago-like [K14294]
  127847386: mRNA-capping enzyme-like [K13917; EC 2.7.7.50, 3.6.1.74]
  127844474: mRNA cap guanine-N7 methyltransferase-like [K00565; EC 2.1.1.56]
  127846413: mRNA cap guanine-N7 methyltransferase-like [K00565; EC 2.1.1.56]
  127843698: TAR DNA-binding protein 43-like [K23600]
  127881522: TAR DNA-binding protein 43-like [K23600]
  127845320: TAR DNA-binding protein 43-like isoform X1 [K23600]
  127845365: polyadenylate-binding protein 2-like isoform X1 [K14396]
  127845033: cleavage and polyadenylation specificity factor subunit 5-like [K14397]
  127846483: cleavage and polyadenylation specificity factor subunit 6-like isoform X1 [K14398]
  127870864: poly(A) polymerase beta-like isoform X1 [K14376; EC 2.7.7.19]
  127870874: LOW QUALITY PROTEIN: poly(A) polymerase type 3-like [K14376; EC 2.7.7.19]
  127858542: polyribonucleotide 5'-hydroxyl-kinase Clp1-like isoform X1 [K14399; EC 2.7.1.78]
  127844928: cleavage and polyadenylation specificity factor subunit 1-like isoform X1 [K14401]
  127875342: cleavage and polyadenylation specificity factor subunit 2-like [K14402]
  127838430: cleavage and polyadenylation specificity factor subunit 3-like [K14403; EC 3.1.27.-]
  127865846: cleavage and polyadenylation specificity factor subunit 4-like [K14404]
  127831729: WD repeat-containing protein 82-like [K14962]
  127866103: uncharacterized protein LOC127866103 [K06269; EC 3.1.3.16]
  127873153: serine/threonine-protein phosphatase PP1-beta catalytic subunit [K06269; EC 3.1.3.16]
  127874044: LOW QUALITY PROTEIN: serine/threonine-protein phosphatase PP1-beta catalytic subunit-like [K06269; EC 3.1.3.16]
  127839864: serine/threonine-protein phosphatase alpha-2 isoform isoform X1 [K06269; EC 3.1.3.16]
  127882108: RNA polymerase II subunit A C-terminal domain phosphatase SSU72-like [K15544; EC 3.1.3.16]
  127841167: cleavage stimulation factor subunit 1-like [K14406]
  127845343: cleavage stimulation factor subunit 2-like [K14407]
  127831643: cleavage stimulation factor subunit 2-like [K14407]
  127853412: cleavage stimulation factor subunit 3-like isoform X1 [K14408]
  127853505: cleavage stimulation factor subunit 3-like isoform X1 [K14408]
  127871694: symplekin-like isoform X1 [K06100]
  127852247: RNA-binding protein Musashi homolog 2-like isoform X1 [K14411]
  127847245: polyadenylate-binding protein 4-like isoform X1 [K13126]
  127849185: LOW QUALITY PROTEIN: polyadenylate-binding protein 3-like [K13126]
  127848257: eukaryotic peptide chain release factor GTP-binding subunit ERF3A-like [K03267]
  127877722: regulator of nonsense transcripts 1-like [K14326; EC 5.6.2.5, 5.6.2.3]
  127832256: regulator of nonsense transcripts 2-like isoform X1 [K14327]
  127866890: serine/threonine-protein kinase SMG1-like [K08873; EC 2.7.11.1]
  127877396: nonsense-mediated mRNA decay factor SMG5-like isoform X1 [K11125]
  127836508: telomerase-binding protein EST1A-like isoform X1 [K11124; EC 3.1.-.-]
  127866274: serine/threonine-protein phosphatase 2A catalytic subunit beta isoform [K04382; EC 3.1.3.16]
  127855136: serine/threonine-protein phosphatase 2A 65 kDa regulatory subunit A alpha isoform-like isoform X1 [K03456]
  127871103: serine/threonine-protein phosphatase 2A 55 kDa regulatory subunit B alpha isoform-like isoform X1 [K04354]
  127834361: serine/threonine-protein phosphatase 2A regulatory subunit B'' subunit beta-like isoform X1 [K11583]
  127874967: serine/threonine-protein phosphatase 2A regulatory subunit B'' subunit gamma-like [K11583]
  127846028: serine/threonine-protein phosphatase 2A 56 kDa regulatory subunit alpha isoform-like [K11584]
  127873678: serine/threonine-protein phosphatase 2A 56 kDa regulatory subunit epsilon isoform-like isoform X1 [K11584]
  127875323: serine/threonine-protein phosphatase 2A 56 kDa regulatory subunit gamma isoform-like isoform X1 [K11584]
  127874489: HBS1-like protein isoform X1 [K14416]
  127868347: protein pelota-like [K06965]
